A KEGG organism pathway
Organism: Aotus nancymaae (Ma's night monkey) (Eukaryotes > Animals > Mammals > Primates)
Derived from the reference map by orthology, which does not show that the pathway is active here.

## Interactions and regulation (reference wiring, genes placed by orthology)
TLR4 indirectly activates TICAM1.
TICAM1 indirectly induces expression of IFNB1, CCL5 and 105715052 [CCL2].
IFNG activates IFNGR1/IFNGR2.
IFNGR1/IFNGR2 indirectly activates NOS2.
TNF activates TNFRSF1A.
TNFRSF1A indirectly activates NOS2.
The complex of TLR6 + TLR2 activates MYD88.
MYD88 activates IRAK1/IRAK4.
MYD88 indirectly activates NOS2.
IRAK1/IRAK4 activates TRAF6.
TRAF6 indirectly activates MAP2K4/135272563 [MAP2K4] and IKBKG/CHUK/IKBKB.
TRAF6 indirectly activates MAPK3/MAPK1 and MAPK11 group (MAPK11, MAPK12, MAPK13, MAPK14) by phosphorylation.
MAP2K4/135272563 [MAP2K4] activates MAPK10/MAPK8/MAPK9 by phosphorylation.
MAPK10/MAPK8/MAPK9 activates FOS/JUN by phosphorylation.
FOS/JUN induces expression of IFNB1, CCL5, 105715052 [CCL2], TNF, IL12A/IL12B, IL6 and CXCL8.
MAPK11 group activates FOS/JUN.
MAPK11 group indirectly activates PPP2R1A group (PPP2R1A, PPP2R1B, PPP2R2C, PPP2R2A, PPP2R2B, PPP2R2D, PPP2CA, PPP2CB, 105733584 [PPP2C], 110567995 [PPP2C]).
PPP2R1A group inhibits IRAK1/IRAK4 by dephosphorylation.
MAPK3/MAPK1 activates FOS/JUN.
IKBKG/CHUK/IKBKB phosphorylates NFKBIA.
NFKBIA dissociates from NFKB1/RELA.
NFKB1/RELA activates PPP2R1A group.
NFKB1/RELA induces expression of IL1B.
105722888 [TLR9] activates MYD88.
CALR inhibits C1QA/C1QB/C1QC.
KNG1 activates BDKRB2.
BDKRB2 activates GNA11/105725245 [GNAQ].
GNA11/105725245 [GNAQ] indirectly activates PLCB1 group (PLCB1, PLCB4, PLCB2, PLCB3).
IL10 indirectly inhibits NOS2.
TGFB1/TGFB2/TGFB3 indirectly inhibits NOS2.
GNAI1 group (GNAI1, GNAI2, GNAI3, GNAO1) indirectly activates PLCB1 group.
GNAL/105727565 [GNAS]/105727567 [GNAS] indirectly activates ADCY1.
PIK3R3 group (PIK3R3, PIK3R2, PIK3R1, PIK3CB, PIK3CA, PIK3CD) activates AKT3/AKT2/AKT1 via Phosphatidylinositol-3,4,5-trisphosphate.
FASLG activates FAS.
FAS activates FADD.
FADD activates CASP8.
FADD binds CFLAR.
CFLAR inhibits CASP8.
TNFRSF1A indirectly activates FADD.
The complex of TGFBR1 + TGFBR2 activates SMAD2 by phosphorylation.
SMAD2 induces expression of SERPINE1.
FAS indirectly activates CASP8.
CASP8 indirectly activates NFKBIA.
NFKB1/RELA induces expression of IL2.
The complex of TCRBV/105713691 [TRBV] + CD247 group (CD247, 105729556 [CD3D], 105729557 [CD3E], 105729555 [CD3G]) indirectly activates CASP8.

## Genes
PIK3CB (105716473): phosphatidylinositol 4,5-bisphosphate 3-kinase catalytic subunit beta isoform isoform X1 [K00922; EC 2.7.1.153]
PIK3CA (105730820): phosphatidylinositol 4,5-bisphosphate 3-kinase catalytic subunit alpha isoform isoform X1 [K00922; EC 2.7.1.153]
PIK3CD (105731758): phosphatidylinositol 4,5-bisphosphate 3-kinase catalytic subunit delta isoform isoform X1 [K00922; EC 2.7.1.153]
FADD (105717652): FAS-associated death domain protein [K02373]
NFKB1 (105706284): nuclear factor NF-kappa-B p105 subunit [K02580]
PIK3R3 (105705018): phosphatidylinositol 3-kinase regulatory subunit gamma isoform X1 [K02649]
PIK3R2 (105711016): phosphatidylinositol 3-kinase regulatory subunit beta isoform X1 [K02649]
PIK3R1 (105723946): phosphatidylinositol 3-kinase regulatory subunit alpha isoform X1 [K02649]
TNF (105706401): tumor necrosis factor superfamily, member 2 [K03156]
TNFRSF1A (105719741): tumor necrosis factor receptor superfamily member 1A [K03158]
TRAF6 (105717285): (RefSeq) TNF receptor-associated factor 6 isoform X1 [K03175; EC 2.3.2.27]
PPP2R1A (105723942): serine/threonine-protein phosphatase 2A regulatory subunit A [K03456]
PPP2R1B (105729621): serine/threonine-protein phosphatase 2A regulatory subunit A [K03456]
KNG1 (105729889): kininogen-1 [K03898]
BDKRB2 (105730212): B2 bradykinin receptor isoform X2 [K03916]
SERPINE1 (105714988): plasminogen activator inhibitor 1 isoform X1 [K03982]
C1QA (105708575): complement C1q subcomponent subunit A [K03986]
C1QB (105708574): complement C1q subcomponent subunit B [K03987]
C1QC (110567790): complement C1q subcomponent subunit C isoform X1 [K03988]
C3 (105706013): complement C3 [K03990]
PPP2R2C (105705203): serine/threonine-protein phosphatase 2A regulatory subunit B [K04354]
PPP2R2A (105705398): serine/threonine-protein phosphatase 2A regulatory subunit B [K04354]
PPP2R2B (105720286): serine/threonine-protein phosphatase 2A regulatory subunit B [K04354]
PPP2R2D (105732895): serine/threonine-protein phosphatase 2A regulatory subunit B [K04354]
MAPK3 (105725499): mitogen-activated protein kinase 1/3 [K04371; EC 2.7.11.24]
MAPK1 (105726903): mitogen-activated protein kinase 1/3 [K04371; EC 2.7.11.24]
FOS (105707245): (RefSeq) protein c-Fos [K04379]
PPP2CA (105715699): (RefSeq) serine/threonine-protein phosphatase 2A catalytic subunit alpha isoform isoform X1 [K04382; EC 3.1.3.16]
PPP2CB (105728422): (RefSeq) serine/threonine-protein phosphatase 2A catalytic subunit beta isoform [K04382; EC 3.1.3.16]
105733584: serine/threonine-protein phosphatase 2A catalytic subunit alpha isoform-like [K04382; EC 3.1.3.16]
110567995: serine/threonine-protein phosphatase 2A catalytic subunit beta isoform-like [K04382; EC 3.1.3.16]
TGFBR2 (105705624): TGF-beta receptor type-2 [K04388; EC 2.7.11.30]
FASLG (105711795): tumor necrosis factor ligand superfamily member 6 [K04389]
FAS (105718909): tumor necrosis factor receptor superfamily member 6 [K04390]
CASP8 (105712654): caspase 8 [K04398; EC 3.4.22.61]
MAP2K4 (105717705): mitogen-activated protein kinase kinase 4 [K04430; EC 2.7.12.2]
135272563: mitogen-activated protein kinase kinase 4 [K04430; EC 2.7.12.2]
MAPK10 (105707006): mitogen-activated protein kinase 10 isoform X1 [K04440; EC 2.7.11.24]
MAPK8 (105709180): mitogen-activated protein kinase 8 isoform X1 [K04440; EC 2.7.11.24]
MAPK9 (105716715): mitogen-activated protein kinase 9 isoform X1 [K04440; EC 2.7.11.24]
MAPK11 (105704856): mitogen-activated protein kinase 11 [K04441; EC 2.7.11.24]
MAPK12 (105704869): mitogen-activated protein kinase 12 [K04441; EC 2.7.11.24]
MAPK13 (105723486): mitogen-activated protein kinase 13 isoform X1 [K04441; EC 2.7.11.24]
MAPK14 (105723513): mitogen-activated protein kinase 14 isoform X1 [K04441; EC 2.7.11.24]
JUN (105710356): transcription factor AP-1 [K04448]
AKT3 (105711102): RAC serine/threonine-protein kinase [K04456; EC 2.7.11.1]
AKT2 (105723415): RAC serine/threonine-protein kinase [K04456; EC 2.7.11.1]
AKT1 (105730139): RAC serine/threonine-protein kinase [K04456; EC 2.7.11.1]
CHUK (105708229): inhibitor of nuclear factor kappa-B kinase subunit alpha [K04467; EC 2.7.11.10]
SMAD2 (105709028): mothers against decapentaplegic homolog 2 [K04500]
IL1B (105704925): interleukin-1 beta [K04519]
GNAO1 (105714057): guanine nucleotide-binding protein G(o) subunit alpha [K04534]
GNAI1 (105726943): guanine nucleotide-binding protein G(i) subunit alpha [K04630]
GNAI2 (105727720): guanine nucleotide-binding protein G(i) subunit alpha [K04630]
GNAI3 (105727858): guanine nucleotide-binding protein G(i) subunit alpha [K04630]
105727565: guanine nucleotide-binding protein G(s) subunit alpha [K04632]
105727567: guanine nucleotide-binding protein G(s) subunit alpha [K04632]
GNAL (105729374): guanine nucleotide-binding protein G(olf) subunit alpha [K04633]
105725245: guanine nucleotide-binding protein G(q) subunit alpha [K04634]
GNA11 (105706181): guanine nucleotide-binding protein subunit alpha-11 [K04635]
TGFBR1 (105733374): TGF-beta receptor type-1 [K04674; EC 2.7.11.30]
IFNG (105712036): interferon gamma [K04687]
CFLAR (105712839): CASP8 and FADD-like apoptosis regulator [K04724]
MYD88 (105719553): myeloid differentiation primary response protein MyD88 [K04729]
IRAK1 (105707114): interleukin-1 receptor-associated kinase 1 [K04730; EC 2.7.11.1]
IRAK4 (105721850): interleukin-1 receptor-associated kinase 4 [K04733; EC 2.7.11.1]
NFKBIA (105728554): (RefSeq) NF-kappa-B inhibitor alpha [K04734]
RELA (105724416): transcription factor p65 [K04735]
IFNGR1 (105732400): interferon gamma receptor 1 [K05132]
IFNGR2 (105713478): interferon gamma receptor 2 [K05133]
IL6 (105713966): interleukin 6 [K05405]
IL12A (105713571): interleukin 12A [K05406]
IFNB1 (105715622): interferon beta [K05415]
IL12B (105723180): interleukin 12B [K05425]
IL2 (105731298): interleukin 2 [K05429]
IL10 (105722001): interleukin 10 [K05443]
TICAM1 (105706198): toll-like receptor adapter molecule 1 [K05842]
PLCB1 (105719088): 1-phosphatidylinositol 4,5-bisphosphate phosphodiesterase beta-1 isoform X1 [K05858; EC 3.1.4.11]
PLCB4 (105719371): 1-phosphatidylinositol 4,5-bisphosphate phosphodiesterase beta-4 isoform X1 [K05858; EC 3.1.4.11]
PLCB2 (105724146): 1-phosphatidylinositol 4,5-bisphosphate phosphodiesterase beta-2 isoform X1 [K05858; EC 3.1.4.11]
PLCB3 (105724477): 1-phosphatidylinositol 4,5-bisphosphate phosphodiesterase beta-3 isoform X1 [K05858; EC 3.1.4.11]
105729556: T-cell surface glycoprotein CD3 delta chain [K06450]
105729557: T-cell surface glycoprotein CD3 epsilon chain [K06451]
105729555: T-cell surface glycoprotein CD3 gamma chain [K06452]
CD247 (105711635): CD3Z antigen, zeta polypeptide [K06453]
IKBKB (105733545): inhibitor of nuclear factor kappa-B kinase subunit beta [K07209; EC 2.7.11.10]
IKBKG (105727270): inhibitor of nuclear factor kappa-B kinase subunit gamma [K07210]
ADCY1 (105721461): adenylate cyclase type 1 [K08041; EC 4.6.1.1]
CALR (105705923): calreticulin [K08057]
CXCL8 (105725383): interleukin 8 [K10030]
TLR2 (105714556): (RefSeq) toll-like receptor 2 [K10159]
TLR4 (105731135): (RefSeq) toll-like receptor 4 isoform X1 [K10160]
105722888: toll-like receptor 9 [K10161]
TLR6 (105732679): (RefSeq) toll-like receptor 6 [K10169]
TCRBV (105713675): T-cell receptor beta chain V region [K10785]
105713691: T-cell receptor beta chain V region [K10785]
CCL5 (105712443): C-C motif chemokine 5 [K12499]
NOS2 (105715140): nitric-oxide synthase, inducible [K13241; EC 1.14.13.39]
TGFB1 (105723444): transforming growth factor beta-1 [K13375]
TGFB2 (105722270): transforming growth factor beta-2 [K13376]
TGFB3 (105707223): transforming growth factor beta-3 [K13377]
105715052: C-C motif chemokine 2 [K14624]

The pathway described above: Chagas disease - Aotus nancymaae (Ma's night monkey)
KEGG pathway anan05142
Class: Human Diseases > Infectious disease: parasitic
